chorismate biosynthesis I

Organism: Brachypodium distachyon
Source: BrachyCyc Gramene table (computationally predicted pathway/genome database)
The source copy stores no step order; order and directions below are inferred from shared metabolites.

Steps:
1. phosphoenolpyruvate + D-erythrose 4-phosphate + H2O => 3-deoxy-D-arabino-heptulosonate 7-phosphate + phosphate (EC 2.5.1.54; DAHPSYN-RXN)
   enzyme: 3-deoxy-7-phosphoheptulonate synthase activity, encoded by BRADI1G60750, BRADI3G33650, BRADI3G38670, BRADI1G21330
2. 3-deoxy-D-arabino-heptulosonate 7-phosphate => 3-dehydroquinate + phosphate (EC 4.2.3.4; 3-DEHYDROQUINATE-SYNTHASE-RXN)
   enzyme: 3-dehydroquinate synthase activity, encoded by BRADI4G36507
3. 3-dehydroquinate => H2O + 3-dehydroshikimate (EC 4.2.1.10; 3-DEHYDROQUINATE-DEHYDRATASE-RXN)
   enzyme: shikimate 5-dehydrogenase activity, encoded by BRADI4G05897, BRADI2G13170
4. H+ + 3-dehydroshikimate + NADPH => shikimate + NADP+ (EC 1.1.1.25; SHIKIMATE-5-DEHYDROGENASE-RXN)
   enzyme: shikimate 5-dehydrogenase activity, encoded by BRADI3G30160, BRADI4G05897, BRADI3G11060, BRADI3G31980, BRADI2G13170
   enzyme: unnamed (annotated "metabolic process"), encoded by BRADI4G43257
   enzyme: unnamed (annotated "threonine metabolic process"), encoded by BRADI4G43280
   enzyme: phosphogluconate dehydrogenase (decarboxylating) activity, encoded by BRADI3G46080
   enzyme: unnamed (annotated "protein modification process"), encoded by BRADI1G23100
5. shikimate + ATP => H+ + shikimate 3-phosphate + ADP (EC 2.7.1.71; SHIKIMATE-KINASE-RXN)
   enzyme: ATP-dependent peptidase activity, encoded by BRADI1G17070
   enzyme: shikimate kinase activity, encoded by BRADI3G59247, BRADI1G45304, BRADI2G14610, BRADI5G23460, BRADI3G45760, BRADI3G59237, BRADI1G50490, BRADI2G56420, BRADI2G03680
   enzyme: actin cytoskeleton, encoded by BRADI1G50477
   enzyme: ORF, encoded by BRADI1G19480
   enzyme: nucleotide kinase activity, encoded by BRADI1G51830, BRADI5G02200
   enzyme: defense response, encoded by BRADI1G48747, BRADI2G52430
6. shikimate 3-phosphate + phosphoenolpyruvate => 5-enolpyruvoyl-shikimate 3-phosphate + phosphate (EC 2.5.1.19; 2.5.1.19-RXN)
   enzyme: 3-phosphoshikimate 1-carboxyvinyltransferase activity, encoded by BRADI1G51660
7. 5-enolpyruvoyl-shikimate 3-phosphate => phosphate + chorismate (EC 4.2.3.5; CHORISMATE-SYNTHASE-RXN)
   enzyme: unnamed (annotated "aromatic amino acid family biosynthetic process"), encoded by BRADI1G67790
   enzyme: binding, encoded by BRADI3G60080

Genes (33): BRADI1G60750, BRADI3G33650, BRADI3G38670, BRADI1G21330, BRADI4G36507, BRADI4G05897, BRADI2G13170, BRADI3G30160, BRADI4G43257, BRADI3G11060, BRADI4G43280, BRADI3G31980, BRADI3G46080, BRADI1G23100, BRADI1G17070, BRADI3G59247, BRADI1G45304, BRADI2G14610, BRADI1G50477, BRADI5G23460, BRADI3G45760, BRADI1G19480, BRADI3G59237, BRADI1G50490, BRADI1G51830, BRADI1G48747, BRADI5G02200, BRADI2G52430, BRADI2G56420, BRADI2G03680, BRADI1G51660, BRADI1G67790, BRADI3G60080

Identifier: ARO-PWY
Synonyms: aromatic amino acid biosynthesis; shikimate pathway
Pathway class: Chorismate Biosynthesis
Sub-pathways: 3-dehydroquinate biosynthesis I
Linked pathways: D-erythrose 4-phosphate -> pentose phosphate pathway (non-oxidative branch)
Evidence in the reference record: computational

Summary (from the reference record of this pathway):
Chorismate is an important intermediate that leads to the biosyntrhesis of several essential metabolites, including the aromatic amino acids L-phenylalanine, L-tyrosine and L-tryptophan, vitamins E and K, ubiquinone and certain siderophores [PMID 4200844, 2279393]. In this pathway, which is often referred to as the shikimate pathway, chorismate is synthesized from the central metabolite D-erythrose 4-phosphate. The pathway is found in prokaryotes (mostly bacteria) and several eukaryotes, including ascomycete fungi, apicomplexans, plants and algae [PMID 16963634]. The presence of the pathway in many parasites and pathogens, but not in metazoa, makes it a prime drug target [PMID 17348836]. The broad-spectrum systemic herbicide glyphosate, which is used to kill weeds (known best under the tradename Roundup) is an inhibitor of the enzyme 5-enolpyruvylshikimate-3-phosphate synthase (EC 2.5.1.19), which catalyzes a reaction in the pathway (the condensation of shikimate 3-phosphate and phosphoenolpyruvate to form 5-enolpyruvoyl-shikimate 3-phosphate). The organization and structure of the shikimate pathway enzymes varies between taxonomic groups [PMID 2824247], with a differential distribution of fused genes. In most prokaryotes the seven shikimate pathway enzymes are encoded as separate polypeptides. The plant enzymes (which are nucleus encoded, but assumed to function within the plastid) are also encoded as separate polypeptides, with the exception of AroD and AroE that have fused to a single bifunctional polypeptide. In contrast, all fungi, as well as the apicomplexan Toxoplasma gondii, possess a pentafunctional supergene which includes conserved domains homologous to the genes (in fusion order) AroB, AroA, AroL/K, AroD, and AroE [PMID 2825635, 14711585]. In Escherichia coli, the first reaction in the pathway is catalyzed by three separate enzymes, each of which is subject to feedback inhibition by one of the three amino acids that are synthesized from chorismate - L-phenylalanine, L-tyrosine and L-tryptophan. The enzyme subject to regulation by tryptophan (encoded by aroH) cannot be inhibited more than 60 percent, ensuring that sufficient enzymatic activity is present to permit synthesis of the other four metabolites synthesized from chorismate even in the presence of all three amino acids.
